L-methionine biosynthesis via salvage pathway in Clavibacter lycopersici

Class: Amino-acid biosynthesis. Proteins placed by automatic annotation (unreviewed entries).

Sub-pathway: S-methyl-5-thio-alpha-D-ribose 1-phosphate from S-methyl-5'-thioadenosine (phosphorylase route)
Step 1 of 1: S-methyl-5'-thioadenosine phosphorylase (EC 2.4.2.28). Genes: mtnP (DZG00_10510, A0A399T812)
  S-methyl-5'-thioadenosine + phosphate = 5-(methylsulfanyl)-alpha-D-ribose 1-phosphate + adenine [RHEA:11852]
